Saccharomyces cerevisiae Y55

Carbohydrate-active enzymes of this genome, by CAZy family (locus or protein name [GenBank protein]).
Taxonomy ID: 4932
Lineage: cellular organisms; Eukaryota; Opisthokonta; Fungi; Dikarya; Ascomycota; saccharomyceta; Saccharomycotina; Saccharomycetes; Saccharomycetales; Saccharomycetaceae; Saccharomyces
Glycoside Hydrolases (GH) in 58 proteins; GlycosylTransferases (GT) in 66 proteins; Carbohydrate Esterases (CE) in 2 proteins; Auxiliary Activitys (AA) in 7 proteins; Carbohydrate-Binding Modules (CBM) in 15 proteins

GH5
  PACBIOSEQ_LOCUS4631 [CAC9917266.1]
  PACBIOSEQ_LOCUS6229 [CAC9920136.1]
  PACBIOSEQ_LOCUS1868 [CAC9909683.1]
  PACBIOSEQ_LOCUS322 [CAC9905223.1]
  PACBIOSEQ_LOCUS1345 [CAC9908144.1]
GH13
  PACBIOSEQ_LOCUS3424 (fragment) [CAC9914035.1]
  PACBIOSEQ_LOCUS3074 (fragment) [CAC9912950.1]
  PACBIOSEQ_LOCUS5828 [CAC9919514.1]
  PACBIOSEQ_LOCUS4825 [CAC9917634.1]
  PACBIOSEQ_LOCUS3425 (fragment) [CAC9914037.1]
  PACBIOSEQ_LOCUS1664 [CAC9909145.1]
  PACBIOSEQ_LOCUS3081 [CAC9912964.1]
GH13+GH133
  PACBIOSEQ_LOCUS6977 [CAC9921444.1]
GH15
  PACBIOSEQ_LOCUS1741 [CAC9909344.1]
GH16
  PACBIOSEQ_LOCUS2903 [CAC9912498.1]
  PACBIOSEQ_LOCUS2967 [CAC9912638.1]
  PACBIOSEQ_LOCUS6944 [CAC9921386.1]
GH17
  PACBIOSEQ_LOCUS2715 [CAC9912041.1]
  PACBIOSEQ_LOCUS3069 [CAC9912936.1]
  PACBIOSEQ_LOCUS3066 [CAC9912926.1]
  PACBIOSEQ_LOCUS5333 [CAC9918547.1]
GH18
  PACBIOSEQ_LOCUS1471 [CAC9908383.1]
GH18+CBM19
  PACBIOSEQ_LOCUS4615 [CAC9917217.1]
GH27
  PACBIOSEQ_LOCUS1909 (fragment) [CAC9909765.1]
  PACBIOSEQ_LOCUS1910 (fragment) [CAC9909767.1]
GH31
  PACBIOSEQ_LOCUS516 [CAC9905690.1]
GH32
  PACBIOSEQ_LOCUS1671 [CAC9909159.1]
GH37
  PACBIOSEQ_LOCUS262 [CAC9905062.1]
  PACBIOSEQ_LOCUS1057 [CAC9907392.1]
GH38
  PACBIOSEQ_LOCUS2575 [CAC9911736.1]
GH47
  PACBIOSEQ_LOCUS4355 [CAC9916548.1]
  PACBIOSEQ_LOCUS3816 [CAC9914912.1]
  PACBIOSEQ_LOCUS3401 [CAC9913792.1]
GH63
  PACBIOSEQ_LOCUS2716 [CAC9912043.1]
GH65
  PACBIOSEQ_LOCUS6788 [CAC9921115.1]
GH72
  PACBIOSEQ_LOCUS5976 [CAC9919683.1]
  PACBIOSEQ_LOCUS5855 [CAC9919540.1]
  PACBIOSEQ_LOCUS5228 [CAC9918357.1]
GH72+CBM43
  PACBIOSEQ_LOCUS5336 [CAC9918553.1]
  PACBIOSEQ_LOCUS4683 [CAC9917384.1]
GH76
  PACBIOSEQ_LOCUS5252 [CAC9918405.1]
  PACBIOSEQ_LOCUS4060 [CAC9915728.1]
GH81
  PACBIOSEQ_LOCUS5805 [CAC9919402.1]
  PACBIOSEQ_LOCUS4448 [CAC9916795.1]
GH132
  PACBIOSEQ_LOCUS3533 [CAC9914283.1]
  PACBIOSEQ_LOCUS1714 [CAC9909265.1]
  PACBIOSEQ_LOCUS5648 [CAC9919131.1]
  PACBIOSEQ_LOCUS4160 [CAC9915985.1]
  PACBIOSEQ_LOCUS5260 [CAC9918417.1]
GHnc
  PACBIOSEQ_LOCUS352 [CAC9905308.1]
  PACBIOSEQ_LOCUS1627 [CAC9908808.1]
  PACBIOSEQ_LOCUS5209 [CAC9918319.1]
  PACBIOSEQ_LOCUS613 [CAC9906131.1]
  PACBIOSEQ_LOCUS1120 [CAC9907554.1]
GT1
  PACBIOSEQ_LOCUS4500 [CAC9916932.1]
  PACBIOSEQ_LOCUS2692 [CAC9912003.1]
  PACBIOSEQ_LOCUS344 [CAC9905283.1]
GT2
  PACBIOSEQ_LOCUS301 [CAC9905169.1]
  PACBIOSEQ_LOCUS6516 [CAC9920724.1]
  PACBIOSEQ_LOCUS6976 [CAC9921442.1]
  PACBIOSEQ_LOCUS285 [CAC9905125.1]
  PACBIOSEQ_LOCUS5518 [CAC9918874.1]
GT3
  PACBIOSEQ_LOCUS2394 [CAC9911132.1]
  PACBIOSEQ_LOCUS4583 [CAC9917137.1]
GT4
  PACBIOSEQ_LOCUS5666 [CAC9919165.1]
  PACBIOSEQ_LOCUS6574 [CAC9920777.1]
  PACBIOSEQ_LOCUS2673 [CAC9911973.1]
GT8
  PACBIOSEQ_LOCUS3510 [CAC9914214.1]
  PACBIOSEQ_LOCUS6367 [CAC9920393.1]
  PACBIOSEQ_LOCUS4175 [CAC9916015.1]
GT15
  PACBIOSEQ_LOCUS3508 [CAC9914208.1]
  PACBIOSEQ_LOCUS482 [CAC9905617.1]
  PACBIOSEQ_LOCUS4178 [CAC9916021.1]
  PACBIOSEQ_LOCUS6123 [CAC9919947.1]
  PACBIOSEQ_LOCUS490 [CAC9905641.1]
  PACBIOSEQ_LOCUS5703 [CAC9919220.1]
  PACBIOSEQ_LOCUS6702 [CAC9920957.1]
  PACBIOSEQ_LOCUS1758 [CAC9909387.1]
  PACBIOSEQ_LOCUS1587 [CAC9908717.1]
GT20
  PACBIOSEQ_LOCUS405 [CAC9905448.1]
  PACBIOSEQ_LOCUS4867 [CAC9917770.1]
  PACBIOSEQ_LOCUS1141 [CAC9907611.1]
  PACBIOSEQ_LOCUS5279 [CAC9918449.1]
GT22
  PACBIOSEQ_LOCUS5762 [CAC9919326.1]
  PACBIOSEQ_LOCUS6182 [CAC9920050.1]
  PACBIOSEQ_LOCUS5492 [CAC9918823.1]
  PACBIOSEQ_LOCUS2589 [CAC9911779.1]
GT24
  PACBIOSEQ_LOCUS6384 [CAC9920427.1]
GT32
  PACBIOSEQ_LOCUS2704 [CAC9912021.1]
  PACBIOSEQ_LOCUS6699 [CAC9920951.1]
  PACBIOSEQ_LOCUS443 [CAC9905523.1]
  PACBIOSEQ_LOCUS3758 [CAC9914743.1]
GT33
  PACBIOSEQ_LOCUS388 [CAC9905410.1]
GT34
  PACBIOSEQ_LOCUS3462 [CAC9914107.1]
  PACBIOSEQ_LOCUS1328 [CAC9908110.1]
GT35
  PACBIOSEQ_LOCUS6947 [CAC9921388.1]
GT39
  PACBIOSEQ_LOCUS6368 [CAC9920395.1]
  PACBIOSEQ_LOCUS953 [CAC9907106.1]
  PACBIOSEQ_LOCUS3830 [CAC9914953.1]
  PACBIOSEQ_LOCUS954 [CAC9907109.1]
  PACBIOSEQ_LOCUS2980 [CAC9912671.1]
  PACBIOSEQ_LOCUS54 [CAC9904455.1]
  PACBIOSEQ_LOCUS1397 [CAC9908232.1]
GT48
  PACBIOSEQ_LOCUS2779 [CAC9912174.1]
  PACBIOSEQ_LOCUS4681 [CAC9917380.1]
  PACBIOSEQ_LOCUS5334 [CAC9918549.1]
GT57
  PACBIOSEQ_LOCUS6014 [CAC9919747.1]
  PACBIOSEQ_LOCUS6086 [CAC9919880.1]
GT58
  PACBIOSEQ_LOCUS164 [CAC9904802.1]
GT59
  PACBIOSEQ_LOCUS3012 [CAC9912766.1]
GT62
  PACBIOSEQ_LOCUS4850 [CAC9917754.1]
  PACBIOSEQ_LOCUS1968 [CAC9910013.1]
  PACBIOSEQ_LOCUS6705 [CAC9920963.1]
GT66
  PACBIOSEQ_LOCUS2721 [CAC9912052.1]
GT71
  PACBIOSEQ_LOCUS1843 [CAC9909616.1]
  PACBIOSEQ_LOCUS277 [CAC9905101.1]
  PACBIOSEQ_LOCUS2020 [CAC9910139.1]
  PACBIOSEQ_LOCUS3459 [CAC9914101.1]
  PACBIOSEQ_LOCUS2466 [CAC9911442.1]
GT76
  PACBIOSEQ_LOCUS265 [CAC9905071.1]
CE4
  PACBIOSEQ_LOCUS4639 [CAC9917281.1]
  PACBIOSEQ_LOCUS4641 [CAC9917287.1]
AA1
  PACBIOSEQ_LOCUS5046 [CAC9918023.1]
  PACBIOSEQ_LOCUS2320 [CAC9910952.1]
  PACBIOSEQ_LOCUS1609 [CAC9908774.1]
AA2
  PACBIOSEQ_LOCUS4184 [CAC9916031.1]
AA6
  PACBIOSEQ_LOCUS1090 [CAC9907490.1]
  PACBIOSEQ_LOCUS667 [CAC9906260.1]
  PACBIOSEQ_LOCUS317 [CAC9905211.1]
CBM18+GH16
  PACBIOSEQ_LOCUS4522 [CAC9916999.1]
  PACBIOSEQ_LOCUS1964 [CAC9910001.1]
CBM21
  PACBIOSEQ_LOCUS1800 [CAC9909506.1]
  PACBIOSEQ_LOCUS2089 [CAC9910321.1]
  PACBIOSEQ_LOCUS4601 [CAC9917176.1]
  PACBIOSEQ_LOCUS6215 [CAC9920110.1]
CBM48
  PACBIOSEQ_LOCUS2056 [CAC9910230.1]
  PACBIOSEQ_LOCUS6559 [CAC9920766.1]
  PACBIOSEQ_LOCUS3328 [CAC9913593.1]
  PACBIOSEQ_LOCUS5536 [CAC9918910.1]
  PACBIOSEQ_LOCUS2516 [CAC9911583.1]
CBM48+GH13
  PACBIOSEQ_LOCUS2004 [CAC9910103.1]